Selenocompound metabolism - Lysobacter auxotrophicus
KEGG pathway laux00450
Organism: Lysobacter auxotrophicus (Prokaryotes > Bacteria > other Gammaproteobacteria > Lysobacter)
Derived from the reference map by orthology, which does not show that the pathway is active here.
Class: Metabolism > Metabolism of other amino acids

Reactions
- L-Selenocysteine => L-Alanine + Hydrogen selenide. L-Selenocysteine + Reduced acceptor <=> Hydrogen selenide + L-Alanine + Acceptor (R03599, EC 4.4.1.16). Catalysed by cysteine desulfurase / selenocysteine lyase: LA521A_28480.
- Selenate => Adenylyl selenate. ATP + Selenate <=> Diphosphate + Adenylyl selenate (R04929, EC 2.7.7.4). Catalysed by bifunctional enzyme CysN/CysC: cysN (LA521A_28610); sulfate adenylyltransferase subunit 2: cysD (LA521A_28620).
- Se-Methyl-L-selenocysteine => Methaneselenol. Se-Methyl-L-selenocysteine + H2O <=> Pyruvate + Ammonia + Methaneselenol (R09366, EC 4.4.1.1). Catalysed by cystathionine gamma-lyase: LA521A_06660.
- L-Selenocysteine => L-Selenocystathionine. O-Phosphorylhomoserine + L-Selenocysteine <=> L-Selenocystathionine + Orthophosphate (R04944, EC 2.5.1.48). Catalysed by cystathionine gamma-synthase: LA521A_29350.
- Selenohomocysteine => L-Selenomethionine. Selenohomocysteine + 5-Methyltetrahydropteroyltri-L-glutamate <=> L-Selenomethionine + Tetrahydropteroyltri-L-glutamate (R09365, EC 2.1.1.13). Catalysed by 5-methyltetrahydrofolate--homocysteine methyltransferase: metH (LA521A_14990), LA521A_15000.
- L-Selenomethionine => Methaneselenol. L-Selenomethionine + H2O <=> Methaneselenol + Ammonia + 2-Oxobutanoate (R04770, EC 4.4.1.1). Catalysed by cystathionine gamma-lyase: LA521A_06660.
- L-Selenomethionine => Selenomethionyl-tRNA(Met). ATP + L-Selenomethionine + tRNA(Met) <=> AMP + Diphosphate + Selenomethionyl-tRNA(Met) (R04773, EC 6.1.1.10). Catalysed by methionyl-tRNA synthetase: metG (LA521A_13170).
- L-Selenocysteine => L-Selenocystathionine. O-Succinyl-L-homoserine + L-Selenocysteine <=> L-Selenocystathionine + Succinate (R04946, EC 2.5.1.48). Catalysed by cystathionine gamma-synthase: LA521A_29350.
- Selenite => Hydrogen selenide. Hydrogen selenide + 3 NADP+ + 3 H2O <=> Selenite + 3 NADPH + 5 H+ (R03596, EC 1.8.1.9). Catalysed by thioredoxin reductase (NADPH): trxB (LA521A_20260), LA521A_21430.
- Methylselenic acid => Methaneselenol. 2 NADPH + 2 H+ + Methylselenic acid <=> 2 NADP+ + 2 H2O + Methaneselenol (R09372, EC 1.8.1.9). Catalysed by thioredoxin reductase (NADPH): trxB, LA521A_21430.
